Peptidoglycan biosynthesis in Rheinheimera salexigens

Class: Cell wall biogenesis. Proteins placed by automatic annotation (unreviewed entries).

Member: D-alanine--D-alanine ligase (EC 6.3.2.4). Genes: ddl (BI198_04455, A0A1E7Q457)
  2 D-alanine + ATP = D-alanyl-D-alanine + ADP + phosphate + H(+) [RHEA:11224]
Member: UDP-N-acetylmuramate dehydrogenase (EC 1.3.1.98). Genes: murB (BI198_00260, A0A1E7Q1W3)
  UDP-N-acetyl-alpha-D-muramate + NADP(+) = UDP-N-acetyl-3-O-(1-carboxyvinyl)-alpha-D-glucosamine + NADPH + H(+) [RHEA:12248]
Member: UDP-N-acetylmuramoyl-L-alanine--D-glutamate ligase (EC 6.3.2.9). Genes: murD (BI198_04435, A0A1E7Q426)
  UDP-N-acetyl-alpha-D-muramoyl-L-alanine + D-glutamate + ATP = UDP-N-acetyl-alpha-D-muramoyl-L-alanyl-D-glutamate + ADP + phosphate + H(+) [RHEA:16429]
Member: UDP-N-acetylglucosamine 1-carboxyvinyltransferase (EC 2.5.1.7). Genes: murA (BI198_02730, A0A1E7Q354)
  phosphoenolpyruvate + UDP-N-acetyl-alpha-D-glucosamine = UDP-N-acetyl-3-O-(1-carboxyvinyl)-alpha-D-glucosamine + phosphate [RHEA:18681]
Member: UDP-N-acetylmuramate--L-alanine ligase (EC 6.3.2.8). Genes: murC (BI198_04450, A0A1E7Q428)
  UDP-N-acetyl-alpha-D-muramate + L-alanine + ATP = UDP-N-acetyl-alpha-D-muramoyl-L-alanine + ADP + phosphate + H(+) [RHEA:23372]
Member: UDP-N-acetylmuramoyl-L-alanyl-D-glutamate--2,6-diaminopimelate ligase (EC 6.3.2.13). Genes: murE (BI198_04420, A0A1E7Q3X3)
  UDP-N-acetyl-alpha-D-muramoyl-L-alanyl-D-glutamate + meso-2,6-diaminopimelate + ATP = UDP-N-acetyl-alpha-D-muramoyl-L-alanyl-gamma-D-glutamyl-meso-2,6-diaminopimelate + ADP + phosphate + H(+) [RHEA:23676]
Member: peptidoglycan glycosyltransferase (EC 2.4.99.28). Genes: BI198_05050 (A0A1E7Q4A2), ftsW (BI198_04440, A0A1E7Q4C1), BI198_05315 (A0A1E7Q4C7), BI198_10205 (A0A1E7Q6S2), mrdB (BI198_14540, A0A1E7Q8X5)
  [GlcNAc-(1->4)-Mur2Ac(oyl-L-Ala-gamma-D-Glu-L-Lys-D-Ala-D-Ala)](n)-di-trans,octa-cis-undecaprenyl diphosphate + beta-D-GlcNAc-(1->4)-Mur2Ac(oyl-L-Ala-gamma-D-Glu-L-Lys-D-Ala-D-Ala)-di-trans,octa-cis-undecaprenyl diphosphate = [GlcNAc-(1->4)-Mur2Ac(oyl-L-Ala-gamma-D-Glu-L-Lys-D-Ala-D-Ala)](n+1)-di-trans,octa-cis-undecaprenyl diphosphate + di-trans,octa-cis-undecaprenyl diphosphate + H(+) [RHEA:23708]
Member: UDP-N-acetylmuramoyl-tripeptide--D-alanyl-D-alanine ligase (EC 6.3.2.10). Genes: murF (BI198_04425, A0A1E7Q3Y9)
  D-alanyl-D-alanine + UDP-N-acetyl-alpha-D-muramoyl-L-alanyl-gamma-D-glutamyl-meso-2,6-diaminopimelate + ATP = UDP-N-acetyl-alpha-D-muramoyl-L-alanyl-gamma-D-glutamyl-meso-2,6-diaminopimeloyl-D-alanyl-D-alanine + ADP + phosphate + H(+) [RHEA:28374]
Member: phospho-N-acetylmuramoyl-pentapeptide-transferase (EC 2.7.8.13). Genes: mraY (BI198_04430, A0A1E7Q442)
  UDP-N-acetyl-alpha-D-muramoyl-L-alanyl-gamma-D-glutamyl-meso-2,6-diaminopimeloyl-D-alanyl-D-alanine + di-trans,octa-cis-undecaprenyl phosphate = di-trans,octa-cis-undecaprenyl diphospho-N-acetyl-alpha-D-muramoyl-L-alanyl-D-glutamyl-meso-2,6-diaminopimeloyl-D-alanyl-D-alanine + UMP [RHEA:28386]
Member: undecaprenyldiphospho-muramoylpentapeptide beta-N-acetylglucosaminyltransferase (EC 2.4.1.227). Genes: murG (BI198_04445, A0A1E7Q9S0)
  di-trans,octa-cis-undecaprenyl diphospho-N-acetyl-alpha-D-muramoyl-L-alanyl-D-glutamyl-meso-2,6-diaminopimeloyl-D-alanyl-D-alanine + UDP-N-acetyl-alpha-D-glucosamine = di-trans,octa-cis-undecaprenyl diphospho-[N-acetyl-alpha-D-glucosaminyl-(1->4)]-N-acetyl-alpha-D-muramoyl-L-alanyl-D-glutamyl-meso-2,6-diaminopimeloyl-D-alanyl-D-alanine + UDP + H(+) [RHEA:31227]
Other members. Genes: ftsI (BI198_04415, A0A1E7Q489), murJ (BI198_14985, A0A1E7Q9N0), BI198_14550 (A0A1E7QA96), mrdA (BI198_14535, A0A1E7QAK1)
